NIK-->noncanonical NF-kB signaling

Organism: Drosophila melanogaster
Source: Reactome R-DME-5676590; GO: non-canonical NF-kappaB signal transduction (GO:0038061)

Inferred computationally, by protein orthology, from the curated human pathway; names of forms and residue numbers follow that pathway's proteins.

References, PMID: 21173796, 19521399, 18322009, 22017430, 19302050, 19122653, 23570314

Parent pathway: TNFR2 non-canonical NF-kB pathway

Steps (the source gives no order; links and order are inferred where one step's product is used by another):

Step 1. Active NIK:p-S176,180-IKKA dimer phosphorylates p100:RELB
Equation: 7 ATP + Active NIK:p-S176,180-IKKA dimer:p100:RELB -> 7 ADP + Active NIK:p-S176,180-IKKA dimer:p-7S-p100:RELB
Location: cytosol
Enzyme or catalyst: Active NIK:p-S176,180-IKKA dimer:p100:RELB, protein serine/threonine kinase activity (active unit: p-S176,S180-IKKA dimer) (EC 2.7.11.-)
Where:
  Active NIK:p-S176,180-IKKA dimer:p100:RELB = complex of Active NIK:p-S176,180-IKKA dimer, p100:RELB
  Active NIK:p-S176,180-IKKA dimer = complex of Ghost homologue of Active NIK, p-S176,S180-IKKA dimer
  p-S176,S180-IKKA dimer = complex of 2 p-S176,S180-CHUK (IKKbeta)
  p-S176,S180-CHUK (IKKbeta): with O-phospho-L-serine at 176, O-phospho-L-serine at 180
  p100:RELB = complex of dl(1-579), Rel(1-900)
  Active NIK:p-S176,180-IKKA dimer:p-7S-p100:RELB = complex of Active NIK:p-S176,180-IKKA dimer, p-7S-p100:RELB
  p-7S-p100:RELB = complex of phospho-Rel {O-phospho-L-serine at 99, O-phospho-L-serine at 108, O-phospho-L-serine at 115, O-phospho-L-serine at 123, O-phospho-L-serine at 866, O-phospho-L-serine at 870, O-phospho-L-serine at 872}, dl(1-579)
References, PMID: 15140882, 11239468, 16303288
Followed by: step 2

Step 2. SCF-beta-TRCP binds p-7S-p100 in active NIK:p-S176,180-IKKA dimer:p-7S-p100:RELB
Equation: Active NIK:p-S176,180-IKKA dimer:p-7S-p100:RELB + CUL1:FBXW11:SKP1 -> Active NIK:p-176,S180-IKKA dimer:p-7S-p100:SCF-beta-TRCP
Location: cytosol
Where:
  CUL1:FBXW11:SKP1 = complex of Lis-1, SkpA, CUL1
  Active NIK:p-176,S180-IKKA dimer:p-7S-p100:SCF-beta-TRCP = complex of Active NIK:p-S176,180-IKKA dimer:p-7S-p100:RELB, CUL1:FBXW11:SKP1
References, PMID: 9346238, 23680451, 9499404, 15340381, 16303288, 8706131

Step 3. 26S proteasome processes p-7S-p100:RELB to form p52:RELB
Equation: K48-polyUb-p-7S-p100:RELB -> p52:RELB + 4 ubiquitin
Location: cytosol
Enzyme or catalyst: 26S proteasome, endopeptidase activity
Where:
  K48-polyUb-p-7S-p100:RELB = complex of phospho-Rel {O-phospho-L-serine at 99, O-phospho-L-serine at 108, O-phospho-L-serine at 115, O-phospho-L-serine at 123, O-phospho-L-serine at 866, O-phospho-L-serine at 870, O-phospho-L-serine at 872, ubiquitinylated lysine at 855}, dl(1-579)
  p52:RELB = complex of Rel(1-454), dl(1-579)
  ubiquitin = any of UBI-P63E 12 (RpL40), Ubi-p5E(1-76), UBI-P63E 1, UBI-P63E 2, UBI-P63E 3, UBI-P63E 11 (RpS27A), RpS27A(77-152)
  26S proteasome = complex of 19S regulatory particle, 20S core particle
  19S regulatory particle = complex of 19S RP base, 19S RP lid
  19S RP base = complex of PSMC3:PSMC6, PSMC4:PSMC5, Rpn2, Rpn13, PSMC2:PSMC1:PSMD2
  PSMC3:PSMC6 = complex of Rpt5, Rpt4
  PSMC4:PSMC5 = complex of Rpt3, PSMC5 (Rpt6)
  PSMC2:PSMC1:PSMD2 = complex of Rpn1, PSMC2:PSMC1
  PSMC2:PSMC1 = complex of PSMC1 (Rpt2), Rpt1
  19S RP lid = complex of Rpn12, 19S RP lid particle 2
  19S RP lid particle 2 = complex of 19S RP Lid Module 1, 19S RP lid particle 3
  19S RP Lid Module 1 = complex of PSMD7:PSMD12:PSMD13:PSMD14, Rpn6
  PSMD7:PSMD12:PSMD13:PSMD14 = complex of Rpn8, Rpn5, PSMD14 (Rpn11), Rpn9
  19S RP lid particle 3 = complex of Rpn3, Rpn7, Ghost homologue of SEM1
  20S core particle = complex of 2 20S CP inner ring, 2 20S CP outer ring
  20S CP inner ring = complex of Prosbeta3, Prosbeta7(46-264), Prosbeta1(35-239), Prosbeta2(44-277), Prosbeta5(60-263), Ghost homologue of PSMB1, Prosbeta4
  20S CP outer ring = complex of Prosalpha7, Prosalpha1, Prosalpha2, Prosalpha6, Prosalpha3, Prosalpha5, Homologues of PSMA7
  Homologues of PSMA7 = any of Prosalpha4, Prosalpha4T1, Prosalpha4T2
References, PMID: 14676825
Followed by: step 4

Step 4. p52:RELB translocates from cytosol to nucleus
Equation: p52:RELB [cytosol] -> p52:RELB [nucleoplasm]
References, PMID: 8921937, 19122653, 12654254

Participating genes (42): Cul1, IKKbeta, Lis-1, Prosalpha1, Prosalpha2, Prosalpha3, Prosalpha4, Prosalpha4T1, Prosalpha4T2, Prosalpha5, Prosalpha6, Prosalpha7, Prosbeta1, Prosbeta2, Prosbeta3, Prosbeta4, Prosbeta5, Prosbeta7, Rel, RpL40, RpS27A, Rpn1, Rpn11, Rpn12, Rpn13, Rpn2, Rpn3, Rpn5, Rpn6, Rpn7, Rpn8, Rpn9, Rpt1, Rpt2, Rpt3, Rpt4, Rpt5, Rpt6, SkpA, Ubi-p5E, Ubi-p63E, dl